L-histidine degradation into L-glutamate in Fodinibius salipaludis

Class: Amino-acid degradation. Proteins placed by automatic annotation (unreviewed entries).

Sub-pathway: N-formimidoyl-L-glutamate from L-histidine
Step 1 of 3: histidine ammonia-lyase (EC 4.3.1.3). Genes: hutH (CK503_03750, A0A2A2GEL2)
  L-histidine = trans-urocanate + NH4(+) [RHEA:21232]
Step 2 of 3: urocanate hydratase (EC 4.2.1.49). Genes: hutU (CK503_03795, A0A2A2GEI5)
  4-imidazolone-5-propanoate = trans-urocanate + H2O [RHEA:13101]
Step 3 of 3: imidazolonepropionase (EC 3.5.2.7). Genes: hutI (CK503_03740, A0A2A2GEH8)
  4-imidazolone-5-propanoate + H2O = N-formimidoyl-L-glutamate [RHEA:23660]
